# Amino acid metabolism > degradation > arginine > urease accessory protein activities

Organism: Aquilegia oxysepala
Source: MapMan bin assignment (PLAZA 5.0)

Amino acid metabolism > degradation > arginine > urease accessory protein activities > urease accessory protein (ureD) (1):
Aqoxy1G01391

Amino acid metabolism > degradation > arginine > urease accessory protein activities > urease accessory protein (ureF) (1):
Aqoxy1G01328

Amino acid metabolism > degradation > arginine > urease accessory protein activities > urease accessory protein (ureG) (1):
Aqoxy4G00105

Identifier: 4.2.1.3
Parent bin: Amino acid metabolism > degradation > arginine
Child terms with annotated genes: Amino acid metabolism > degradation > arginine > urease accessory protein activities > urease accessory protein (ureD) (1); Amino acid metabolism > degradation > arginine > urease accessory protein activities > urease accessory protein (ureF) (1); Amino acid metabolism > degradation > arginine > urease accessory protein activities > urease accessory protein (ureG) (1)
